IMP biosynthesis via de novo pathway in Gillisia mitskevichiae

Class: Purine metabolism. Proteins placed by automatic annotation (unreviewed entries).

Sub-pathway: IMP from 5-formamido-1-(5-phospho-D-ribosyl)imidazole-4-carboxamide
Step 1 of 1: IMP cyclohydrolase (EC 3.5.4.10); phosphoribosylaminoimidazolecarboxamide formyltransferase (EC 2.1.2.3). Genes: purH (BC962_0031, A0A495PXK7)
  IMP + H2O = 5-formamido-1-(5-phospho-D-ribosyl)imidazole-4-carboxamide [RHEA:18445]
  (6R)-10-formyltetrahydrofolate + 5-amino-1-(5-phospho-beta-D-ribosyl)imidazole-4-carboxamide = 5-formamido-1-(5-phospho-D-ribosyl)imidazole-4-carboxamide + (6S)-5,6,7,8-tetrahydrofolate [RHEA:22192]

Sub-pathway: N(1)-(5-phospho-D-ribosyl)glycinamide from 5-phospho-alpha-D-ribose 1-diphosphate
Step 2 of 2: phosphoribosylamine--glycine ligase (EC 6.3.4.13). Genes: purD (BC962_0376, A0A495PW64)
  5-phospho-beta-D-ribosylamine + glycine + ATP = N(1)-(5-phospho-beta-D-ribosyl)glycinamide + ADP + phosphate + H(+) [RHEA:17453]

Sub-pathway: N(2)-formyl-N(1)-(5-phospho-D-ribosyl)glycinamide from N(1)-(5-phospho-D-ribosyl)glycinamide (10-formyl THF route)
Step 1 of 1: phosphoribosylglycinamide formyltransferase 1 (EC 2.1.2.2). Genes: purN (BC962_0265, A0A495PY11)
  N(1)-(5-phospho-beta-D-ribosyl)glycinamide + (6R)-10-formyltetrahydrofolate = N(2)-formyl-N(1)-(5-phospho-beta-D-ribosyl)glycinamide + (6S)-5,6,7,8-tetrahydrofolate + H(+) [RHEA:15053]

Sub-pathway: 5-amino-1-(5-phospho-D-ribosyl)imidazole from N(2)-formyl-N(1)-(5-phospho-D-ribosyl)glycinamide
Step 1 of 2: phosphoribosylformylglycinamidine synthase (EC 6.3.5.3). Genes: purL (BC962_1573, A0A495PRS9)
  N(2)-formyl-N(1)-(5-phospho-beta-D-ribosyl)glycinamide + L-glutamine + ATP + H2O = 2-formamido-N(1)-(5-O-phospho-beta-D-ribosyl)acetamidine + L-glutamate + ADP + phosphate + H(+) [RHEA:17129]
Step 2 of 2: phosphoribosylformylglycinamidine cyclo-ligase (EC 6.3.3.1). Genes: BC962_2731 (A0A495P518)
  2-formamido-N(1)-(5-O-phospho-beta-D-ribosyl)acetamidine + ATP = 5-amino-1-(5-phospho-beta-D-ribosyl)imidazole + ADP + phosphate + H(+) [RHEA:23032]

Sub-pathway: 5-amino-1-(5-phospho-D-ribosyl)imidazole-4-carboxylate from 5-amino-1-(5-phospho-D-ribosyl)imidazole (N5-CAIR route)
Step 1 of 2: 5-(carboxyamino)imidazole ribonucleotide synthase (EC 6.3.4.18). Genes: purK (BC962_2602, A0A495P526)
  5-amino-1-(5-phospho-beta-D-ribosyl)imidazole + hydrogencarbonate + ATP = 5-carboxyamino-1-(5-phospho-D-ribosyl)imidazole + ADP + phosphate + 2 H(+) [RHEA:19317]
Step 2 of 2: 5-(carboxyamino)imidazole ribonucleotide mutase (EC 5.4.99.18). Genes: purE (BC962_2601, A0A495P830)
  5-carboxyamino-1-(5-phospho-D-ribosyl)imidazole + H(+) = 5-amino-1-(5-phospho-D-ribosyl)imidazole-4-carboxylate [RHEA:13193]

Sub-pathway: 5-amino-1-(5-phospho-D-ribosyl)imidazole-4-carboxamide from 5-amino-1-(5-phospho-D-ribosyl)imidazole-4-carboxylate
Step 1 of 2: phosphoribosylaminoimidazolesuccinocarboxamide synthase (EC 6.3.2.6). Genes: purC (BC962_2229, A0A495PLY5)
  5-amino-1-(5-phospho-D-ribosyl)imidazole-4-carboxylate + L-aspartate + ATP = (2S)-2-[5-amino-1-(5-phospho-beta-D-ribosyl)imidazole-4-carboxamido]succinate + ADP + phosphate + 2 H(+) [RHEA:22628]
Step 2 of 2: adenylosuccinate lyase (EC 4.3.2.2). Genes: BC962_1536 (A0A495PTJ2)
  (2S)-2-[5-amino-1-(5-phospho-beta-D-ribosyl)imidazole-4-carboxamido]succinate = 5-amino-1-(5-phospho-beta-D-ribosyl)imidazole-4-carboxamide + fumarate [RHEA:23920]
  N(6)-(1,2-dicarboxyethyl)-AMP = fumarate + AMP [RHEA:16853]
